# Ascorbate and aldarate metabolism - Streptococcus sanguinis
KEGG pathway ssa00053
Organism: Streptococcus sanguinis (Prokaryotes > Bacteria > Bacilli > Streptococcus)
The steps and any description are KEGG's general ones. This genome's genes are matched to them by orthology.
Class: Metabolism > Carbohydrate metabolism

## Ascorbate degradation, ascorbate => D-xylulose-5P (module M00550, complete in this genome)
1) Ascorbate => L-Ascorbate 6-phosphate. Protein N(pi)-phospho-L-histidine + Ascorbate <=> Protein histidine + L-Ascorbate 6-phosphate (R07671, EC 2.7.1.194). Catalysed by ascorbate PTS system EIIA or EIIAB component: ptxA (SSA_2091); ascorbate PTS system EIIB component: ptxB (SSA_2092); ascorbate PTS system EIIC component: sgaT (SSA_2093).
2) L-Ascorbate 6-phosphate => 3-Dehydro-L-gulonate 6-phosphate. L-Ascorbate 6-phosphate + H2O <=> 3-Dehydro-L-gulonate 6-phosphate (R07677, EC 3.1.1.-). Catalysed by L-ascorbate 6-phosphate lactonase: SSA_2076.
3) 3-Dehydro-L-gulonate 6-phosphate => L-Xylulose 5-phosphate. 3-Dehydro-L-gulonate 6-phosphate + H+ <=> L-Xylulose 5-phosphate + CO2 (R07125, EC 4.1.1.85). Catalysed by 3-dehydro-L-gulonate-6-phosphate decarboxylase: sgh (SSA_2090).
4) L-Xylulose 5-phosphate => L-Ribulose 5-phosphate. L-Ribulose 5-phosphate <=> L-Xylulose 5-phosphate (R03244, EC 5.1.3.22). Catalysed by L-ribulose-5-phosphate 3-epimerase: sga (SSA_2089).
5) L-Ribulose 5-phosphate <=> D-Xylulose 5-phosphate (R05850, EC 5.1.3.4). Catalysed by L-ribulose-5-phosphate 4-epimerase: araD (SSA_2088).

## Further reactions
* 3-Dehydro-L-gulonate => 3-Dehydro-L-gulonate 6-phosphate. 3-Dehydro-L-gulonate + ATP <=> 3-Dehydro-L-gulonate 6-phosphate + ADP (R07127, EC 2.7.1.53). Catalysed by L-xylulokinase: SSA_2082.

## Modules complete in this genome
* Ascorbate degradation, ascorbate => D-xylulose-5P (M00550)
